Nek8
Organism: Rattus norvegicus (translated from human by orthology)
Identifier: D3ZGQ5
Protein name: Serine/threonine-protein kinase Nek8

Regulation collected from pathway and interaction resources:
1. Phosphorylation at Thr162 by Nek8 [HPRD, PhosphoSite, SIGNOR; PMID 11864968]